Siroheme biosynthesis in Pseudomonas prosekii

Class: Porphyrin-containing compound metabolism. Proteins placed by automatic annotation (unreviewed entries).

Sub-pathway: precorrin-2 from uroporphyrinogen III
Step 1 of 1: uroporphyrinogen-III C-methyltransferase (EC 2.1.1.107); sirohydrochlorin ferrochelatase (EC 4.99.1.4); precorrin-2 dehydrogenase (EC 1.3.1.76). Genes: cobA (CS078_20495, A0A3L8CDH5)
  uroporphyrinogen III + 2 S-adenosyl-L-methionine = precorrin-2 + 2 S-adenosyl-L-homocysteine + H(+) [RHEA:32459]
  siroheme + 2 H(+) = sirohydrochlorin + Fe(2+) [RHEA:24360]
  precorrin-2 + NAD(+) = sirohydrochlorin + NADH + 2 H(+) [RHEA:15613]

Not placed at a step:
Other members. Genes: cobA (CS078_23780, A0A3L8CGM1)
